DUMP biosynthesis in Aspergillus felis

Class: Pyrimidine metabolism. Proteins placed by automatic annotation (unreviewed entries).

Sub-pathway: dUMP from dCTP (dUTP route)
Step 2 of 2: dUTP diphosphatase (EC 3.6.1.23). Genes: CNMCM7691_001432 (A0A8H6QJ87)
  dUTP + H2O = dUMP + diphosphate + H(+) [RHEA:10248]
